Starch and sucrose metabolism - Akkermansia muciniphila
KEGG pathway amu00500
Organism: Akkermansia muciniphila (Prokaryotes > Bacteria > Verrucomicrobiota > Akkermansia)
The steps and any description are KEGG's general ones. This genome's genes are matched to them by orthology.
Class: Metabolism > Carbohydrate metabolism

Glycogen biosynthesis, glucose-1P => glycogen/starch (module M00854, complete in this genome)
Step 1: D-Glucose 1-phosphate => UDP-glucose. UTP + D-Glucose 1-phosphate <=> Diphosphate + UDP-glucose (R00289, EC 2.7.7.9). Catalysed by UTP--glucose-1-phosphate uridylyltransferase: Amuc_1741.
Step 2: UDP-glucose => Amylose. UDP-glucose + Amylose <=> UDP + Amylose (R00292, EC 2.4.1.11). Catalysed by glycogen synthase: Amuc_1869.
Step 3: From the substrate of step 1: D-Glucose 1-phosphate => ADP-glucose. Reaction R00948. No gene is listed for this step.
Step 4: ADP-glucose => Amylose. Reaction R02421. No gene is listed for this step.
Step 5: Amylose <=> Starch (R02110, EC 2.4.1.18). Catalysed by 1,4-alpha-glucan branching enzyme: Amuc_1751.

Glycogen degradation, glycogen => glucose-6P (module M00855, partly present)
Step 1: Starch => D-Glucose 1-phosphate. Starch + Orthophosphate <=> Amylose + D-Glucose 1-phosphate (R02111, EC 2.4.1.1). Catalysed by glycogen phosphorylase: Amuc_0235; 4-alpha-glucanotransferase: Amuc_1621.
Step 2: D-Glucose 1-phosphate <=> D-Glucose 6-phosphate (R08639, EC 5.4.2.2). Catalysed by phosphoglucomutase: Amuc_0155.

Further reactions
D-Glucose => D-Glucose 6-phosphate. ATP + D-Glucose <=> ADP + D-Glucose 6-phosphate (R00299, EC 2.7.1.2). Catalysed by glucokinase: Amuc_0097, Amuc_1094.
D-Glucose 6-phosphate <=> D-Fructose 6-phosphate (R00771, EC 5.3.1.9). Catalysed by glucose-6-phosphate isomerase: Amuc_1975.
Starch <=> Dextrin + Maltose (R02112, EC 3.2.1.1). Catalysed by alpha-amylase: Amuc_1812; alpha-amylase: Amuc_1868.
Maltose => D-Glucose. Maltose + H2O <=> 2 D-Glucose (R00028, EC 3.2.1.20). Catalysed by alpha-glucosidase: Amuc_1420, Amuc_1870.
Maltose => D-Glucose + Amylose. Amylose + n D-Glucose <=> n Maltose (R05196, EC 2.4.1.25). Catalysed by 4-alpha-glucanotransferase: Amuc_1621.
Maltodextrin => Maltose. Maltodextrin + H2O <=> Maltose (R11262, EC 3.2.1.1). Catalysed by alpha-amylase: Amuc_1812; alpha-amylase: Amuc_1868.
Sucrose => D-Glucose + D-Fructose. Sucrose + H2O <=> D-Fructose + D-Glucose (R00801, EC 3.2.1.20). Catalysed by alpha-glucosidase: Amuc_1420, Amuc_1870.
D-Fructose => D-Fructose 6-phosphate. ATP + D-Fructose <=> ADP + D-Fructose 6-phosphate (R00760, EC 2.7.1.4). Catalysed by fructokinase: Amuc_0075.

Modules complete in this genome
Glycogen biosynthesis, glucose-1P => glycogen/starch (M00854)
